# Pyrimidine metabolism - Paracoccus tegillarcae
KEGG pathway paro00240
Organism: Paracoccus tegillarcae (Prokaryotes > Bacteria > Alphaproteobacteria > Paracoccus)
Genes are placed on KEGG's reference pathway by orthology. The organism may not use every step.
Class: Metabolism > Nucleotide metabolism

[Pyrimidine degradation, uracil => beta-alanine, thymine => 3-aminoisobutanoate (module M00046, complete in this genome)]
1. Uracil <=> 5,6-Dihydrouracil. 5,6-Dihydrouracil + NAD+ <=> Uracil + NADH + H+ (R00977, EC 1.3.1.1). Catalysed by dihydropyrimidine dehydrogenase (NAD+) subunit PreT: CUV01_16845; dihydropyrimidine dehydrogenase (NAD+) subunit PreA: CUV01_16855.
2. 5,6-Dihydrouracil <=> 3-Ureidopropionate. 5,6-Dihydrouracil + H2O <=> 3-Ureidopropionate (R02269, EC 3.5.2.2). Catalysed by dihydropyrimidinase: hydA (CUV01_16725).
3. 3-Ureidopropionate => beta-Alanine. 3-Ureidopropionate + H2O <=> beta-Alanine + CO2 + Ammonia (R00905, EC 3.5.1.6). Catalysed by beta-ureidopropionase / N-carbamoyl-L-amino-acid hydrolase: CUV01_16720.
4. New starting compound: Thymine <=> (R)-5,6-Dihydrothymine. (R)-5,6-Dihydrothymine + NAD+ <=> Thymine + NADH + H+ (R11026, EC 1.3.1.1). Catalysed by dihydropyrimidine dehydrogenase (NAD+) subunit PreT: CUV01_16845; dihydropyrimidine dehydrogenase (NAD+) subunit PreA: CUV01_16855.
5. (R)-5,6-Dihydrothymine <=> (R)-3-Ureidoisobutyrate. (R)-5,6-Dihydrothymine + H2O <=> (R)-3-Ureidoisobutyrate (R03055, EC 3.5.2.2). Catalysed by dihydropyrimidinase: hydA.
6. (R)-3-Ureidoisobutyrate => (R)-3-Amino-2-methylpropanoate. (R)-3-Ureidoisobutyrate + H2O <=> (R)-3-Amino-2-methylpropanoate + CO2 + Ammonia (R04666, EC 3.5.1.6). Catalysed by beta-ureidopropionase / N-carbamoyl-L-amino-acid hydrolase: CUV01_16720.

[Pyrimidine ribonucleotide biosynthesis, UMP => UDP/UTP,CDP/CTP (module M00052, complete in this genome)]
1. UMP <=> UDP. ATP + UMP <=> ADP + UDP (R00158, EC 2.7.4.22). Catalysed by uridylate kinase: CUV01_16090.
2. UDP <=> UTP. ATP + UDP <=> ADP + UTP (R00156, EC 2.7.4.6). Catalysed by nucleoside-diphosphate kinase: CUV01_12105.
3. UTP => CTP. ATP + UTP + Ammonia <=> ADP + Orthophosphate + CTP (R00571, EC 6.3.4.2). Catalysed by CTP synthase: CUV01_11365. Alternatively: ATP + UTP + L-Glutamine + H2O <=> ADP + Orthophosphate + CTP + L-Glutamate (R00573, EC 6.3.4.2). Catalysed by CTP synthase: CUV01_11365.
4. CTP <=> CDP. ATP + CDP <=> ADP + CTP (R00570, EC 2.7.4.6). Catalysed by nucleoside-diphosphate kinase: CUV01_12105.

[De novo pyrimidine biosynthesis, glutamine (+ PRPP) => UMP (module M00051, partly present)]
1. L-Glutamine => Carbamoyl phosphate. 2 ATP + L-Glutamine + HCO3- + H2O <=> 2 ADP + Orthophosphate + L-Glutamate + Carbamoyl phosphate (R00575, EC 6.3.5.5). Catalysed by carbamoyl-phosphate synthase large subunit: CUV01_04435; carbamoyl-phosphate synthase small subunit: CUV01_01565.
2. Carbamoyl phosphate => N-Carbamoyl-L-aspartate. Carbamoyl phosphate + L-Aspartate <=> Orthophosphate + N-Carbamoyl-L-aspartate (R01397, EC 2.1.3.2). Catalysed by aspartate carbamoyltransferase catalytic subunit: pyrB (CUV01_15495).
3. N-Carbamoyl-L-aspartate <=> (S)-Dihydroorotate. (S)-Dihydroorotate + H2O <=> N-Carbamoyl-L-aspartate (R01993, EC 3.5.2.3). Catalysed by dihydroorotase: CUV01_11860, CUV01_15475.
4. (S)-Dihydroorotate <=> Orotate. (S)-Dihydroorotate + Quinone <=> Orotate + Hydroquinone (R01868, EC 1.3.5.2). Catalysed by dihydroorotate dehydrogenase: CUV01_12890.
5. Orotate + 5-Phospho-alpha-D-ribose 1-diphosphate <=> Orotidine 5'-phosphate. Orotidine 5'-phosphate + Diphosphate <=> Orotate + 5-Phospho-alpha-D-ribose 1-diphosphate (R01870, EC 2.4.2.10). Catalysed by orotate phosphoribosyltransferase: CUV01_11855.
6. Orotidine 5'-phosphate => UMP. Orotidine 5'-phosphate <=> UMP + CO2 (R00965, EC 4.1.1.23). Catalysed by orotidine-5'-phosphate decarboxylase: CUV01_09250.

[Pyrimidine deoxyribonucleotide biosynthesis, UDP => dTTP (module M00938, partly present)]
1. UDP => dUDP. dUDP + Thioredoxin disulfide + H2O <=> Thioredoxin + UDP (R02018, EC 1.17.4.1). Catalysed by ribonucleoside-diphosphate reductase alpha chain: CUV01_12520, CUV01_13785.
2. dUDP <=> dUTP. ATP + dUDP <=> ADP + dUTP (R02331, EC 2.7.4.6). Catalysed by nucleoside-diphosphate kinase: CUV01_12105.
3. dUTP => dUMP. dUTP + H2O <=> dUMP + Diphosphate (R02100, EC 3.6.1.23). Catalysed by dUTP diphosphatase: CUV01_01935.
4. dUMP => dTMP. 5,10-Methylenetetrahydrofolate + dUMP + NADPH + H+ <=> Tetrahydrofolate + dTMP + NADP+ (R06613, EC 2.1.1.148). Catalysed by thymidylate synthase (FAD): CUV01_13880.
5. dTMP => dTDP. ATP + dTMP <=> ADP + dTDP (R02094, EC 2.7.4.9). Catalysed by dTMP kinase: tmk (CUV01_12455).
6. dTDP <=> dTTP. ATP + dTDP <=> ADP + dTTP (R02093, EC 2.7.4.6). Catalysed by nucleoside-diphosphate kinase: CUV01_12105.

[Deoxyribonucleotide biosynthesis, ADP/GDP/CDP/UDP => dATP/dGTP/dCTP/dUTP (module M00053, partly present)]
1. ADP => dADP. dADP + Thioredoxin disulfide + H2O <=> Thioredoxin + ADP (R02017, EC 1.17.4.1). Catalysed by ribonucleoside-diphosphate reductase alpha chain: CUV01_12520, CUV01_13785.
2. dADP => dATP. ATP + dADP <=> ADP + dATP (R01137, EC 2.7.4.6). Catalysed by nucleoside-diphosphate kinase: CUV01_12105.
3. New starting compound: GDP => dGDP. dGDP + Thioredoxin disulfide + H2O <=> GDP + Thioredoxin (R02019, EC 1.17.4.1). Catalysed by ribonucleoside-diphosphate reductase alpha chain: CUV01_12520, CUV01_13785.
4. dGDP => dGTP. ATP + dGDP <=> ADP + dGTP (R01857, EC 2.7.4.6). Catalysed by nucleoside-diphosphate kinase: CUV01_12105.
5. New starting compound: CDP => dCDP. dCDP + Thioredoxin disulfide + H2O <=> Thioredoxin + CDP (R02024, EC 1.17.4.1). Catalysed by ribonucleoside-diphosphate reductase alpha chain: CUV01_12520, CUV01_13785.
6. dCDP <=> dCTP. ATP + dCDP <=> ADP + dCTP (R02326, EC 2.7.4.6). Catalysed by nucleoside-diphosphate kinase: CUV01_12105.
7. New starting compound: UDP => dUDP. Reaction R02018 (CUV01_12520, CUV01_13785), as in step 1 of module M00938.
8. dUDP <=> dUTP. Reaction R02331 (CUV01_12105), as in step 2 of module M00938.

[Further reactions]
- Uracil => UMP. UMP + Diphosphate <=> Uracil + 5-Phospho-alpha-D-ribose 1-diphosphate (R00966, EC 2.4.2.9). Catalysed by uracil phosphoribosyltransferase: CUV01_17030.
- UMP => Uridine. UMP + H2O <=> Uridine + Orthophosphate (R00963, EC 3.1.3.5). Catalysed by 5'/3'-nucleotidase: CUV01_03380; 5'-nucleotidase / UDP-sugar diphosphatase: CUV01_12900.
- Uracil <=> Pseudouridine 5'-phosphate. Uracil + D-Ribose 5-phosphate <=> Pseudouridine 5'-phosphate + H2O (R01055, EC 4.2.1.70). Catalysed by pseudouridylate synthase: CUV01_05250.
- dUMP => dUDP. ATP + dUMP <=> ADP + dUDP (R02098, EC 2.7.4.9). Catalysed by dTMP kinase: tmk.
- dUMP => Deoxyuridine. dUMP + H2O <=> Deoxyuridine + Orthophosphate (R02102, EC 3.1.3.5, 3.1.3.89). Catalysed by 5'/3'-nucleotidase: CUV01_03380; 5'-nucleotidase: CUV01_07210; 5'-nucleotidase / UDP-sugar diphosphatase: CUV01_12900.
- Deoxyuridine => dUMP. ATP + Deoxyuridine <=> ADP + dUMP (R02099, EC 2.7.1.21). Catalysed by thymidine kinase: CUV01_12475.
- Deoxyuridine <=> Uracil. Deoxyuridine + Orthophosphate <=> Uracil + 2-Deoxy-D-ribose 1-phosphate (R02484, EC 2.4.2.4). Catalysed by thymidine phosphorylase: CUV01_17045.
- dTMP => Thymidine. dTMP + H2O <=> Thymidine + Orthophosphate (R01569, EC 3.1.3.5, 3.1.3.89). Catalysed by 5'/3'-nucleotidase: CUV01_03380; 5'-nucleotidase: CUV01_07210; 5'-nucleotidase / UDP-sugar diphosphatase: CUV01_12900.
- Thymidine => dTMP. ATP + Thymidine <=> ADP + dTMP (R01567, EC 2.7.1.21). Catalysed by thymidine kinase: CUV01_12475.
- Thymidine <=> Thymine + 2-Deoxy-D-ribose 1-phosphate. Thymidine + Orthophosphate <=> Thymine + 2-Deoxy-D-ribose 1-phosphate (R01570, EC 2.4.2.4). Catalysed by thymidine phosphorylase: CUV01_17045.
- dTTP => dTMP. dTTP + H2O <=> dTMP + Diphosphate (R11323, EC 3.6.1.9, 3.6.1.-). Catalysed by nucleoside triphosphate diphosphatase: CUV01_08170; nucleoside triphosphate pyrophosphatase: maf (CUV01_02065).
- UTP => UMP. UTP + H2O <=> UMP + Diphosphate (R00662, EC 3.6.1.9, 3.6.1.-). Catalysed by nucleoside triphosphate diphosphatase: CUV01_08170; nucleoside triphosphate pyrophosphatase: maf.
- CTP => CMP. CTP + H2O <=> CMP + Diphosphate (R00515, EC 3.6.1.9, 3.6.1.-). Catalysed by nucleoside triphosphate diphosphatase: CUV01_08170; nucleoside triphosphate pyrophosphatase: maf.
- CMP => Cytidine. CMP + H2O <=> Cytidine + Orthophosphate (R00511, EC 3.1.3.5). Catalysed by 5'/3'-nucleotidase: CUV01_03380; 5'-nucleotidase / UDP-sugar diphosphatase: CUV01_12900.
- CMP <=> CDP. ATP + CMP <=> ADP + CDP (R00512, EC 2.7.4.25). Catalysed by CMP/dCMP kinase: CUV01_17565.
- dCMP => Deoxycytidine. dCMP + H2O <=> Deoxycytidine + Orthophosphate (R01664, EC 3.1.3.5, 3.1.3.89). Catalysed by 5'/3'-nucleotidase: CUV01_03380; 5'-nucleotidase: CUV01_07210; 5'-nucleotidase / UDP-sugar diphosphatase: CUV01_12900.
- dCMP <=> dCDP. ATP + dCMP <=> ADP + dCDP (R01665, EC 2.7.4.25). Catalysed by CMP/dCMP kinase: CUV01_17565.
- 2'-Deoxy-5-hydroxymethylcytidine-5'-diphosphate => 2'-Deoxy-5-hydroxymethylcytidine-5'-triphosphate. 2'-Deoxy-5-hydroxymethylcytidine-5'-diphosphate + ATP <=> 2'-Deoxy-5-hydroxymethylcytidine-5'-triphosphate + ADP (R00139, EC 2.7.4.6). Catalysed by nucleoside-diphosphate kinase: CUV01_12105.
- Deoxycytidine => Deoxyuridine. Deoxycytidine + H2O <=> Deoxyuridine + Ammonia (R02485, EC 3.5.4.5). Catalysed by cytidine deaminase: CUV01_17050.
- dCTP => dUTP. dCTP + H2O <=> dUTP + Ammonia (R02325, EC 3.5.4.13). Catalysed by dCTP deaminase: CUV01_01115.
- Cytidine => Uridine. Cytidine + H2O <=> Uridine + Ammonia (R01878, EC 3.5.4.5). Catalysed by cytidine deaminase: CUV01_17050.
- 2',3'-Cyclic UMP => 3'-UMP. 2',3'-Cyclic UMP + H2O <=> 3'-UMP (R03538, EC 3.1.4.16). Catalysed by 2',3'-cyclic-nucleotide 2'-phosphodiesterase / 3'-nucleotidase: CUV01_04205, CUV01_14355; 2',3'-cyclic-nucleotide 2'-phosphodiesterase: CUV01_14970.
- 3'-UMP => Uridine. 3'-UMP + H2O <=> Uridine + Orthophosphate (R01877, EC 3.1.3.6). Catalysed by 2',3'-cyclic-nucleotide 2'-phosphodiesterase / 3'-nucleotidase: CUV01_04205, CUV01_14355; 5'/3'-nucleotidase: CUV01_03380.
- 2',3'-Cyclic CMP => 3'-CMP. 2',3'-Cyclic CMP + H2O <=> 3'-CMP (R03929, EC 3.1.4.16). Catalysed by 2',3'-cyclic-nucleotide 2'-phosphodiesterase / 3'-nucleotidase: CUV01_04205, CUV01_14355; 2',3'-cyclic-nucleotide 2'-phosphodiesterase: CUV01_14970.
- 3'-CMP => Cytidine. 3'-CMP + H2O <=> Cytidine + Orthophosphate (R02370, EC 3.1.3.6). Catalysed by 2',3'-cyclic-nucleotide 2'-phosphodiesterase / 3'-nucleotidase: CUV01_04205, CUV01_14355; 5'/3'-nucleotidase: CUV01_03380.

[Compounds on the reference map, across all species]
UDP; DNA; RNA; CMP; CTP; L-Glutamine; UTP; Urea; beta-Alanine; UMP; Uracil; CDP; 5-Phospho-alpha-D-ribose 1-diphosphate; Carbamoyl phosphate; Thymine; Thymidine; 3-Oxopropanoate; dCMP; Orotate; Uridine; (S)-Dihydroorotate; dTDP; dTMP; dUMP; Cytosine; Malonate; 5,6-Dihydrouracil; N-Carbamoyl-L-aspartate; dCTP; dTTP; dUTP; Cytidine; Deoxyuridine; 2-Deoxy-D-ribose 1-phosphate; dCDP; Barbiturate; Deoxycytidine; 3',5'-Cyclic CMP; 3-Hydroxypropanoate; Orotidine 5'-phosphate; Pseudouridine 5'-phosphate; (R)-3-Amino-2-methylpropanoate; dUDP; 3'-UMP; Carbamate; Pseudouridine; Methylmalonate; 2',3'-Cyclic CMP; 2',3'-Cyclic UMP; 5-Methylcytosine; 3-Ureidopropionate; 5-Hydroxymethyldeoxycytidylate; 5-Methylbarbiturate; 3'-CMP; P1,P4-Bis(5'-uridyl) tetraphosphate; 2'-Deoxy-5-hydroxymethylcytidine-5'-diphosphate; 2'-Deoxy-5-hydroxymethylcytidine-5'-triphosphate; 3-Oxo-3-ureidopropanoate; (Z)-3-Ureidoacrylate peracid; (Z)-3-Peroxyaminoacrylate; Aminoacrylate; Ureidoacrylate; 3-Oxo-3-ureidoisobutyrate; (R)-5,6-Dihydrothymine; (R)-3-Ureidoisobutyrate; 3',5'-Cyclic UMP

[Modules complete in this genome]
- Pyrimidine degradation, uracil => beta-alanine, thymine => 3-aminoisobutanoate (M00046)
- Pyrimidine ribonucleotide biosynthesis, UMP => UDP/UTP,CDP/CTP (M00052)

[Related pathways]
- Pentose phosphate pathway; Arginine biosynthesis; Alanine, aspartate and glutamate metabolism; Valine, leucine and isoleucine degradation; beta-Alanine metabolism
